Biotin biosynthesis in Kolteria novifilia

Class: Cofactor biosynthesis. Proteins placed by automatic annotation (unreviewed entries).

Sub-pathway: 7,8-diaminononanoate from 8-amino-7-oxononanoate (SAM route)
Step 1 of 1: adenosylmethionine--8-amino-7-oxononanoate transaminase (EC 2.6.1.62). Genes: bioK (Pan216_57370, A0A518BCY1)
  (8S)-8-amino-7-oxononanoate + S-adenosyl-L-methionine = S-adenosyl-4-methylsulfanyl-2-oxobutanoate + (7R,8S)-7,8-diammoniononanoate [RHEA:16861]

Sub-pathway: biotin from 7,8-diaminononanoate
Step 1 of 2: dethiobiotin synthase (EC 6.3.3.3). Genes: bioD (Pan216_50070, A0A518BAW3)
  (7R,8S)-7,8-diammoniononanoate + CO2 + ATP = (4R,5S)-dethiobiotin + ADP + phosphate + 3 H(+) [RHEA:15805]
  (7R,8S)-8-amino-7-(carboxyamino)nonanoate + ATP = (4R,5S)-dethiobiotin + ADP + phosphate + H(+) [RHEA:63684]
Step 2 of 2: biotin synthase (EC 2.8.1.6). Genes: bioB (Pan216_05960, A0A518AYH0)
  (4R,5S)-dethiobiotin + (sulfur carrier)-SH + 2 reduced [2Fe-2S]-[ferredoxin] + 2 S-adenosyl-L-methionine = (sulfur carrier)-H + biotin + 2 5'-deoxyadenosine + 2 L-methionine + 2 oxidized [2Fe-2S]-[ferredoxin] [RHEA:22060]

Not placed at a step:
Member: 8-amino-7-oxononanoate synthase (EC 2.3.1.47). Genes: bioF (Pan216_35960, A0A518B6Z2)
  6-carboxyhexanoyl-[ACP] + L-alanine + H(+) = (8S)-8-amino-7-oxononanoate + holo-[ACP] + CO2 [RHEA:42288]
